Blau syndrome
Mus musculus, Rat Genome Database disease ontology annotations

A syndrome characterized by familial granulomatous arthritis, uveitis and skin granulomas. It has material basis in heterozygous mutations in the NOD2 gene.

Identifier: DOID:0050678
Synonyms: ACUG; arthrocutaneouveal granulomatosis; BLAUS; familial granulomatosis, Blau type; Familial Juvenile Systemic Granulomatosis; Granulomatous inflammatory arthritis, dermatitis, and uveitis, familial
Parent terms: is a autosomal dominant disease; is a uveitis; is a synovitis; is a arthritis; is a Early-Onset Sarcoidosis
Evidence codes: ISO sequence orthology

Genes annotated directly (1):
- Nod2 (nucleotide-binding oligomerization domain containing 2): ISO from OMIM; ISO from ClinVar PMID:11385576; ISO from CTD PMID:11528384 | susceptibility, ISO PMID:11528384; ISO PMID:15812565; ISO PMID:19116920; 1 more
